A KEGG organism pathway
Organism: Opisthorchis viverrini (Southeast Asian liver fluke) (Eukaryotes > Animals > other Protostomes > Flatworms)
Genes are placed on KEGG's reference pathway by orthology. The organism may not use every step.
Only part of this genome's gene assignments is listed here.

## Reactions
  Cholesterol <=> Cholesterol ester. Acyl-CoA + Cholesterol <=> CoA + Cholesterol ester (R01461, EC 2.3.1.26). Catalysed by sterol O-acyltransferase: T265_01192.
  Cholesterol ester => Cholesterol. Cholesterol ester + H2O <=> Cholesterol + Fatty acid (R01462, EC 3.1.1.13). Catalysed by lysosomal acid lipase/cholesteryl ester hydrolase: T265_07841.

The pathway described above: Steroid biosynthesis - Opisthorchis viverrini (Southeast Asian liver fluke)
KEGG pathway ovi00100
Class: Metabolism > Lipid metabolism
